# Phytohormone action > gibberellin > biosynthesis > gibberellin 20-oxidase

Organism: Tripterygium wilfordii
Source: MapMan bin assignment (PLAZA 5.0)

Genes assigned to this bin (5):
TWI31G1471, TWI79G1488, TWI23G0039, TWI14G0825, TWI14G0975

Identifier: 11.6.1.5
Parent bin: Phytohormone action > gibberellin > biosynthesis
